# Solute transport > channels > MIP family > tonoplast intrinsic protein (TIP)

Organism: Zostera marina
Source: MapMan bin assignment (PLAZA 5.0)

Genes assigned to this bin (8):
- Zosma05g27460
- Zosma03g27440
- Zosma01g17610
- Zosma01g39020
- Zosma05g23970
- Zosma01g24980
- Zosma01g05450
- Zosma02g05770

Identifier: 24.3.1.3
Parent bin: Solute transport > channels > MIP family
